EMBL GEMs Nitrolancea hollandica Lb: Energy Metabolism
Organism: Nitrolancea hollandica Lb
4 reactions and 7 genes.
The model file names no subsystems; reactions are grouped by the subsystem or pathway that their identifiers have in BiGG, VMH, KEGG or MetaCyc, so a group may be only a fragment of its pathway.

1. Menaquinone cytochrome oxidoreductase (periplasmic) 3 proton translocated / 2e-
   H+ [cytosol] + Menaquinol 8 [cytosol] + 2 Ferricytochrome c [cytosol] → Menaquinone 8 [cytosol] + 3 H+ [periplasm] + 2 Ferrocytochrome C [cytosol]
   Genes: WP_008476770.1 and WP_008476771.1 and WP_083856639.1

2. Quinon:iron(III) oxidoreductase
   2 Fe3+ [extracellular space] + Ubiquinol [cytosol] → 2 Fe2+ [extracellular space] + 2 H+ [extracellular space] + Ubiquinone [cytosol]

3. NAD:FAD oxidoreductase
   FADH2 + 2 NAD+ + Ferredoxin (reduced form 4:2) ⇌ FAD + 2 NADH + Ferredoxin (oxidized form 4:2)  (cytosol)
   Genes: WP_008478848.1 and WP_008478851.1

4. NADH dehydrogenase
   3 H+ [cytosol] + NADH [cytosol] + Ubiquinone [cytosol] → NAD+ [cytosol] + 2 H+ [extracellular space] + Ubiquinol [cytosol]
   Genes: WP_008479171.1 or WP_008479172.1